Organism: Elaeis guineensis
Source: MapMan bin assignment (PLAZA 5.0)

Genes assigned to this bin (23):
p5.00_sc00003_p0105, p5.00_sc00003_p0248, p5.00_sc00004_p0254, p5.00_sc00015_p0006, p5.00_sc00019_p0191, p5.00_sc00064_p0086, p5.00_sc00067_p0004, p5.00_sc00077_p0051, p5.00_sc00077_p0099, p5.00_sc00091_p0043, p5.00_sc00091_p0046, p5.00_sc00091_p0049, p5.00_sc00099_p0112, p5.00_sc00099_p0113, p5.00_sc00108_p0032, p5.00_sc00113_p0059, p5.00_sc00125_p0030, p5.00_sc00182_p0029, p5.00_sc00207_p0001, p5.00_sc00229_p0021, p5.00_sc00264_p0012, p5.00_sc00306_p0012, p5.00_sc00604_p0001

MapMan bin: Vesicle trafficking > exocytic trafficking > Exocyst complex > component EXO70
Identifier: 22.5.1.1
Parent bin: Vesicle trafficking > exocytic trafficking > Exocyst complex
